A KEGG organism pathway
Organism: Emergencia timonensis (Prokaryotes > Bacteria > Clostridia > Emergencia)
Projected from a reference pathway through KEGG orthologs, so not all of it need apply to this organism.

Genes
- mutS (CE91St48_19400): DNA mismatch repair protein MutS [K03555]
- CE91St48_07410: endonuclease MutS2 [K07456]
- mutS2 (CE91St48_27110): endonuclease MutS2 [K07456]
- CE91St48_30350: endonuclease MutS2 [K07456]
- mutL (CE91St48_19390): DNA mismatch repair protein MutL [K03572]
- CE91St48_26620: DNA helicase [K03657; EC 5.6.2.4]
- pcrA (CE91St48_36920): DNA helicase [K03657; EC 5.6.2.4]
- CE91St48_00150: hypothetical protein [K03657; EC 5.6.2.4]
- xseA (CE91St48_19520): exodeoxyribonuclease 7 large subunit [K03601; EC 3.1.11.6]
- CE91St48_19510: hypothetical protein [K03602; EC 3.1.11.6]
- CE91St48_10850: hypothetical protein [K07462; EC 3.1.-.-]
- ssBb (CE91St48_01270): single-stranded DNA-binding protein [K03111]
- CE91St48_11150: hypothetical protein [K03111]
- dnaE (CE91St48_10190): DNA-directed DNA polymerase [K02337; EC 2.7.7.7]
- polC (CE91St48_16060): DNA polymerase III PolC-type [K03763; EC 2.7.7.7]
- dnaN (CE91St48_00020): DNA polymerase III subunit beta [K02338; EC 2.7.7.7]
- CE91St48_36870: hypothetical protein [K02343; EC 2.7.7.7]
- CE91St48_17590: hypothetical protein [K02340; EC 2.7.7.7]
- CE91St48_34970: hypothetical protein [K02341; EC 2.7.7.7]
- ligA (CE91St48_36910): DNA ligase [K01972; EC 6.5.1.2]

The pathway described above: Mismatch repair - Emergencia timonensis
KEGG pathway etm03430
Class: Genetic Information Processing > Replication and repair

DNA mismatch repair (MMR) is a highly conserved biological pathway that plays a key role in maintaining genomic stability. MMR corrects DNA mismatches generated during DNA replication, thereby preventing mutations from becoming permanent in dividing cells. MMR also suppresses homologous recombination and was recently shown to play a role in DNA damage signaling. Defects in MMR are associated with genome-wide instability, predisposition to certain types of cancer including HNPCC, resistance to certain chemotherapeutic agents, and abnormalities in meiosis and sterility in mammalian systems. The Escherichia coli MMR pathway has been extensively studied and is well characterized. In E. coli, the mismatch-activated MutS-MutL-ATP complex licenses MutH to incise the nearest unmethylated GATC sequence. UvrD and an exonuclease generate a gap. This gap is filled by pol III and DNA ligase. The GATC sites are then methylated by Dam. Several human MMR proteins have been identified based on their homology to E. coli MMR proteins. These include human homologs of MutS and MutL. Although E. coli MutS and MutL proteins are homodimers, human MutS and MutL homologs are heterodimers. The role of hemimethylated dGATC sites as a signal for strand discrimination is not conserved from E. coli to human. Human MMR is presumed to be nick-directed in vivo, and is thought to discriminate daughter and template strands using a strand-specific nick.
